KBase model GCF_000092185.1: One carbon pool by folate
Organism: Thermosphaera aggregans DSM 11486
3 reactions.
The model file names no subsystems; reactions are grouped by the subsystem or pathway that their identifiers have in BiGG, VMH, KEGG or MetaCyc, so a group may be only a fragment of its pathway.

- NADH + H+ + 5-10-Methylenetetrahydrofolate → NAD + 5-Methyltetrahydrofolate in the cytosol. 5-methyltetrahydrofolate:NAD+ oxidoreductase (EC 1.5.1.20), no gene assigned. KEGG R07168.
- NADPH + H+ + Dihydrofolate → NADP + Tetrahydrofolate in the cytosol. 5,6,7,8-Tetrahydrofolate:NADP+ oxidoreductase (EC 1.5.1.3), no gene assigned. KEGG R00939.
- NADPH + CO2 + H+ + Tetrahydrofolate → H2O + NADP + 10-Formyltetrahydrofolate in the cytosol. 10-formyltetrahydrofolate:NADP+ oxidoreductase (EC 1.5.1.6), no gene assigned. KEGG R00941.